L-methionine biosynthesis via de novo pathway in Mycobacterium lacus

Class: Amino-acid biosynthesis. Proteins placed by automatic annotation (unreviewed entries).

Sub-pathway: L-homocysteine from O-succinyl-L-homoserine
Step 1 of 1. Genes: metZ (MLAC_37830, A0A1X1Y7K2)
  O-succinyl-L-homoserine + hydrogen sulfide = L-homocysteine + succinate [RHEA:27826]

Sub-pathway: L-homoserine from L-aspartate
Step 1 of 3: aspartate kinase (EC 2.7.2.4). Genes: ask (MLAC_45660, A0A1X1YF10)
  L-aspartate + ATP = 4-phospho-L-aspartate + ADP [RHEA:23776]
Step 2 of 3: aspartate-semialdehyde dehydrogenase (EC 1.2.1.11). Genes: asd (MLAC_45670, A0A1X1YF13)
  L-aspartate 4-semialdehyde + phosphate + NADP(+) = 4-phospho-L-aspartate + NADPH + H(+) [RHEA:24284]
Step 3 of 3: homoserine dehydrogenase (EC 1.1.1.3). Genes: hom (MLAC_09620, A0A1X1YGT9)
  L-homoserine + NAD(+) = L-aspartate 4-semialdehyde + NADH + H(+) [RHEA:15757]
  L-homoserine + NADP(+) = L-aspartate 4-semialdehyde + NADPH + H(+) [RHEA:15761]

Sub-pathway: L-methionine from L-homocysteine (MetE route)
Step 1 of 1: 5-methyltetrahydropteroyltriglutamate--homocysteine S-methyltransferase (EC 2.1.1.14). Genes: metE (MLAC_07240, A0A1X1Y8H5)
  5-methyltetrahydropteroyltri-L-glutamate + L-homocysteine = tetrahydropteroyltri-L-glutamate + L-methionine [RHEA:21196]

Sub-pathway: L-methionine from L-homocysteine (MetH route)
Step 1 of 1: methionine synthase (EC 2.1.1.13). Genes: metH (MLAC_21270, A0A1X1YE00)
  (6S)-5-methyl-5,6,7,8-tetrahydrofolate + L-homocysteine = (6S)-5,6,7,8-tetrahydrofolate + L-methionine [RHEA:11172]

Sub-pathway: O-acetyl-L-homoserine from L-homoserine
Step 1 of 1: homoserine O-acetyltransferase (EC 2.3.1.31). Genes: metX (MLAC_33090, A0A1X1XR87)
  L-homoserine + acetyl-CoA = O-acetyl-L-homoserine + CoA [RHEA:13701]
